MAPK signaling pathway - Grus americana (Whooping crane)
KEGG pathway game04010
Organism: Grus americana (Whooping crane) (Eukaryotes > Animals > Birds > other Neoaves)
Projected from a reference pathway through KEGG orthologs, so not all of it need apply to this organism.
Only part of this genome's gene assignments is listed here.
Class: Environmental Information Processing > Signal transduction

Interactions and regulation (reference wiring, genes placed by orthology):
Key: -> activation, -| inhibition, => induced expression, =| repressed expression, --- binding, -+- dissociation, ..> indirect effect, -/- lost interaction, ... state change.
3',5'-Cyclic AMP -> RAPGEF2; PRKACB
RAPGEF2 -> HRAS group (HRAS, NRAS, RRAS2, MRAS)
HRAS group -> BRAF; RAF1
RAF1 phosphorylates MAP2K1 and MAP2K2
MAP2K2 phosphorylates MAPK1
MAPK1 --- LAMTOR3
MAPK1 phosphorylates STMN1, 129206792 [PLA2G4]/129206922 [PLA2G4], MKNK2, RPS6KA1 group (RPS6KA1, RPS6KA2, RPS6KA3, RPS6KA6), ELK4 and the complex of MYC + MAX
LAMTOR3 --- MAP2K1; MAP2K2
MAP2K1 phosphorylates MAPK1
RPS6KA1 group phosphorylates ATF4
MKNK2 phosphorylates ATF4
BRAF phosphorylates MAP2K1 and MAP2K2
PRKACB phosphorylates RAP1B
RAP1B -> BRAF
Diacylglycerol -> PRKCA/PRKCB; PRKACB
PRKCA/PRKCB phosphorylates HRAS group and RAF1
CACNA1A group (CACNA1A, CACNA1B, CACNA1C, CACNA1D, CACNA1E, CACNA1G, CACNA1H, CACNA1I, CACNA1S, CACNA2D1, CACNA2D2, CACNA2D3, CACNA2D4, CACNG1, CACNG3, CACNG4, CACNG5) is linked to RASGRF1/RASGRF2 and RASGRP1/RASGRP3 via Calcium cation
RASGRP1/RASGRP3 -> HRAS group
RASGRF1/RASGRF2 -> HRAS group
EGF group (EGF, EREG, AREG, FGF1, FGF17, FGF22, FGF10, FGF9, FGF5, FGF3, FGF4, FGF8, FGF7, FGF6, FGF18, FGF19, FGF23, NGF, BDNF, NTF3, INS, IGF1, IGF2, PDGFA, PDGFB, PDGFC, PDGFD, CSF1, KITLG, VEGFA, PGF, VEGFD, VEGFC, HGF, ANGPT1, ANGPT2, ANGPT4, EFNA2, EFNA4, EFNA1, EFNA3, EFNA5, GDNF, NRTN) -> EGFR group (EGFR, ERBB2, ERBB3, ERBB4, FGFR1, FGFR2, FGFR3, FGFR4, NGFR, NTRK1, NTRK2, INSR, IGF1R, PDGFRA, PDGFRB, CSF1R, KIT, FLT3, FLT1, FLT4, KDR, MET, TEK, EPHA2, RET, 129211691 [FLT1])
GNG12 -> RASA2
RASA2 -| HRAS group
SOS1/SOS2 --- GRB2
SOS1/SOS2 -> HRAS group
GRB2 --- EGFR group
NF1 -| HRAS group
RASA1 -| HRAS group
PTPN5/DUSP3 -| MAPK1 (dephosphorylation)
DUSP1 group (DUSP1, DUSP16, DUSP4, DUSP8, DUSP5, DUSP7, DUSP6, DUSP10) -| MAPK1 (dephosphorylation)
HSPA8 -| MAPK10/MAPK8/MAPK9
MAPK10/MAPK8/MAPK9 --- MAPK8IP3; CRKL/CRK
MAPK10/MAPK8/MAPK9 phosphorylates JUN/FOS and JUND
MAPK10/MAPK8/MAPK9 -| NFATC1; NFATC3 (phosphorylation)
PPP3CC group (PPP3CC, PPP3CA, PPP3CB, PPP3R1) dephosphorylates NFATC1 and NFATC3
ELK4 => FOS
RAC1 group (RAC1, CDC42, RAC2, RAC3) -> PAK2
PAK2 phosphorylates MAP3K2/MAP3K3/129203126 [MAP3K3]
MAP3K9/MAP3K21 phosphorylates MAP2K7
MAP2K7 --- MAPK8IP3
MAP2K7 phosphorylates MAPK10/MAPK8/MAPK9
PPM1A -| MAP2K3; MAP2K6; MAP2K7; MAP2K4 (dephosphorylation)
MAP2K4 --- MAPK8IP3; CRKL/CRK; FLNA; ARRB1
MAP2K4 phosphorylates MAPK10/MAPK8/MAPK9
MAPK8IP1 --- MAPK10/MAPK8/MAPK9; MAP2K7
DUSP16 group (DUSP16, DUSP4, DUSP8, DUSP5, DUSP7, DUSP10) -| MAPK10/MAPK8/MAPK9 (dephosphorylation)
MECOM -| MAPK10/MAPK8/MAPK9
TGFB1/TGFB2/TGFB3 -> TGFBR2/TGFBR1/129207801 [TGFBR2]
129197998 [TNFRSF1A] is linked to TRADD (relation type not given)
TRADD -> TRAF2
TRADD -> CASP3 (indirect effect)
CASP3 -> STK4; PAK2
TRAF2 -> MAP3K5; TAB1
TAB1 -> MAP3K7
MAP3K7 phosphorylates MAP3K14, CHUK/IKBKB, MAP2K3, MAP2K6 and NLK
CHUK/IKBKB ..> NFKB1/NFKB2/RELA
MAP3K14 ..> NFKB1/NFKB2/RELA
MAP3K14 phosphorylates CHUK/IKBKB
MAP3K5 phosphorylates MAP2K3 and MAP2K6
IL1RAP/129205078 [IL1R1] -> MYD88
MYD88 -> IRAK4
IRAK4 -> TRAF6 (indirect effect)
TRAF6 --- TAB1
MAP3K20 phosphorylates MAP2K7
AKT2/AKT3/AKT1 -| MAP3K5; MAP2K4 (phosphorylation)
PTPN5/DUSP3 -| MAPK10/MAPK8/MAPK9 (dephosphorylation)
GADD45B -> MAP3K4
MAP3K4 -> MAP2K3; MAP2K6 (phosphorylation)
TAB2 --- TRAF6
TAB2 -> MAP3K7
TAOK3/TAOK1 -> MAP2K3; MAP2K6 (phosphorylation)
PPM1B -| MAP3K7 (dephosphorylation)
PPP5C -| MAP3K5 (dephosphorylation)
MAPKAPK5 phosphorylates HSPB1
MAPKAPK2/MAPKAPK3 phosphorylates HSPB1 and ATF4

Genes:
CASP3 (129205749): caspase 3 [K02187; EC 3.4.22.56]
NFKB1 (129206474): nuclear factor NF-kappa-B p105 subunit [K02580]
NGF (129196260): nerve growth factor, beta [K02582]
NGFR (129195478): tumor necrosis factor receptor superfamily member 16 [K02583]
PRKCA (129214644): classical protein kinase C alpha type [K02677; EC 2.7.11.13]
HRAS (129207498): GTPase HRas [K02833]
SOS1 (129204139): son of sevenless [K03099]
SOS2 (129207023): son of sevenless [K03099]
129197998: tumor necrosis factor receptor superfamily member 1A [K03158]
TRADD (129212499): tumor necrosis factor receptor type 1-associated DEATH domain protein [K03171]
TRAF2 (129215339): TNF receptor-associated factor 2 [K03173; EC 2.3.2.27]
TRAF6 (129206658): TNF receptor-associated factor 6 [K03175; EC 2.3.2.27]
NTRK1 (129197569): neurotrophic tyrosine kinase receptor type 1 [K03176; EC 2.7.10.1]
HSPA8 (129196118): heat shock 70kDa protein 1/6/8 [K03283]
CACNA1A (129198594): voltage-dependent calcium channel P/Q type alpha-1A [K04344]
PRKACB (129209261): protein kinase A [K04345; EC 2.7.11.11]
GNG12 (129209592): guanine nucleotide-binding protein G(I)/G(S)/G(O) subunit gamma-12 [K04347]
PPP3CC (129196720): serine/threonine-protein phosphatase 2B catalytic subunit [K04348; EC 3.1.3.16]
PPP3CA (129205954): serine/threonine-protein phosphatase 2B catalytic subunit [K04348; EC 3.1.3.16]
PPP3CB (129208519): serine/threonine-protein phosphatase 2B catalytic subunit [K04348; EC 3.1.3.16]
RASGRF1 (129210730): Ras-specific guanine nucleotide-releasing factor 1 [K04349]
RASGRP1 (129206619): RAS guanyl-releasing protein 1 [K04350]
RASA1 (129199249): Ras GTPase-activating protein 1 [K04352]
BDNF (129206953): brain-derived neurotrophic factor [K04355]
NTF3 (129201421): neurotrophin 3 [K04356]
EGF (129206413): epidermal growth factor [K04357]
FGF17 (129196724): fibroblast growth factor [K04358]
FGF22 (129197427): fibroblast growth factor [K04358]
FGF10 (129199836): fibroblast growth factor [K04358]
FGF9 (129202084): fibroblast growth factor [K04358]
FGF5 (129206324): fibroblast growth factor [K04358]
FGF3 (129207198): fibroblast growth factor [K04358]
FGF4 (129207249): fibroblast growth factor [K04358]
FGF8 (129208816): fibroblast growth factor [K04358]
FGF7 (129210608): fibroblast growth factor [K04358]
FGF6 (129212233): fibroblast growth factor [K04358]
FGF18 (129212779): fibroblast growth factor [K04358]
PDGFA (129213265): platelet-derived growth factor subunit A [K04359]
NTRK2 (129199463): neurotrophic tyrosine kinase receptor type 2 [K04360; EC 2.7.10.1]
EGFR (129202464): epidermal growth factor receptor [K04361; EC 2.7.10.1]
FGFR1 (129196709): fibroblast growth factor receptor 1 [K04362; EC 2.7.10.1]
PDGFRA (129205755): platelet-derived growth factor receptor alpha [K04363; EC 2.7.10.1]
GRB2 (129214619): growth factor receptor-bound protein 2 [K04364]
BRAF (129195320): B-Raf proto-oncogene serine/threonine-protein kinase [K04365; EC 2.7.11.1]
RAF1 (129211181): RAF proto-oncogene serine/threonine-protein kinase [K04366; EC 2.7.11.1]
MAP2K1 (129210639): mitogen-activated protein kinase kinase 1 [K04368; EC 2.7.12.2]
MAP2K2 (129197149): mitogen-activated protein kinase kinase 2 [K04369; EC 2.7.12.2]
LAMTOR3 (129205700): ragulator complex protein LAMTOR3 [K04370]
MAPK1 (129214000): mitogen-activated protein kinase 1/3 [K04371; EC 2.7.11.24]
MKNK2 (129197245): MAP kinase interacting serine/threonine kinase [K04372; EC 2.7.11.1]
RPS6KA1 (129195824): ribosomal protein S6 kinase alpha-1/2/3/6 [K04373; EC 2.7.11.1]
RPS6KA2 (129204358): ribosomal protein S6 kinase alpha-1/2/3/6 [K04373; EC 2.7.11.1]
RPS6KA3 (129205218): ribosomal protein S6 kinase alpha-1/2/3/6 [K04373; EC 2.7.11.1]
RPS6KA6 (129211688): ribosomal protein S6 kinase alpha-1/2/3/6 [K04373; EC 2.7.11.1]
ATF4 (129196667): cyclic AMP-dependent transcription factor ATF-4 [K04374]
ELK4 (129196316): ETS domain-containing protein Elk-4 [K04376]
MYC (129203603): Myc proto-oncogene protein [K04377]
FOS (129206611): proto-oncogene protein c-fos [K04379]
STMN1 (129195914): stathmin 1 [K04381]
129205078: interleukin 1 receptor type I [K04386]
TGFBR2 (129202435): TGF-beta receptor type-2 [K04388; EC 2.7.11.30]
129207801: TGF-beta receptor type-2 [K04388; EC 2.7.11.30]
FASLG (129209393): tumor necrosis factor ligand superfamily member 6 [K04389]
RAC1 (129213069): Ras-related C3 botulinum toxin substrate 1 [K04392]
CDC42 (129215749): cell division control protein 42 [K04393]
GADD45B (129197429): growth arrest and DNA-damage-inducible protein [K04402]
TAB1 (129213512): TAK1-binding protein 1 [K04403]
TAB2 (129204394): TAK1-binding protein 2 [K04404]
MAP4K3 (129203901): mitogen-activated protein kinase kinase kinase kinase 3 [K04406; EC 2.7.11.1]
MAP4K4 (129205931): mitogen-activated protein kinase kinase kinase kinase 4 [K04407; EC 2.7.11.1]
NRK (129211708): mitogen-activated protein kinase kinase kinase kinase 4 [K04407; EC 2.7.11.1]
PAK2 (129209830): p21-activated kinase 2 [K04410; EC 2.7.11.1]
STK4 (129214036): serine/threonine kinase 4 [K04411]
MAP3K9 (129207104): mitogen-activated protein kinase kinase kinase 9 [K04417; EC 2.7.11.25]
MAP3K2 (129208368): mitogen-activated protein kinase kinase kinase 2 [K04420; EC 2.7.11.25]
MAP3K3 (129195326): mitogen-activated protein kinase kinase kinase 3 [K04421; EC 2.7.11.25]
129203126: mitogen-activated protein kinase kinase kinase 3 [K04421; EC 2.7.11.25]
MAP3K20 (129208341): sterile alpha motif and leucine zipper containing kinase AZK [K04424; EC 2.7.11.25]
MAP3K5 (129204119): mitogen-activated protein kinase kinase kinase 5 [K04426; EC 2.7.11.25]
MAP3K7 (129204368): mitogen-activated protein kinase kinase kinase 7 [K04427; EC 2.7.11.25]
MAP3K4 (129204828): mitogen-activated protein kinase kinase kinase 4 [K04428; EC 2.7.11.25]
TAOK3 (129213582): thousand and one amino acid protein kinase [K04429; EC 2.7.11.1]
TAOK1 (129214898): thousand and one amino acid protein kinase [K04429; EC 2.7.11.1]
MAP2K4 (129214515): mitogen-activated protein kinase kinase 4 [K04430; EC 2.7.12.2]
MAP2K7 (129198474): mitogen-activated protein kinase kinase 7 [K04431; EC 2.7.12.2]
MAP2K3 (129213345): mitogen-activated protein kinase kinase 3 [K04432; EC 2.7.12.2]
MAP2K6 (129214693): mitogen-activated protein kinase kinase 6 [K04433; EC 2.7.12.2]
MAPK8IP1 (129206847): mitogen-activated protein kinase 8 interacting protein 1 [K04434]
MAPK8IP3 (129213335): mitogen-activated protein kinase 8 interacting protein 3 [K04436]
FLNA (129198936): filamin-A [K04437]
CRKL (129213842): C-crk adapter molecule crk [K04438]
CRK (129214978): C-crk adapter molecule crk [K04438]
ARRB1 (129213877): beta-arrestin [K04439]
MAPK10 (129205724): mitogen-activated protein kinase 8/9/10 (c-Jun N-terminal kinase) [K04440; EC 2.7.11.24]
MAPK8 (129208758): mitogen-activated protein kinase 8/9/10 (c-Jun N-terminal kinase) [K04440; EC 2.7.11.24]
MAPK9 (129212653): mitogen-activated protein kinase 8/9/10 (c-Jun N-terminal kinase) [K04440; EC 2.7.11.24]
MAPKAPK5 (129213593): mitogen-activated protein kinase-activated protein kinase 5 [K04442; EC 2.7.11.1]
MAPKAPK2 (129196430): mitogen-activated protein kinase-activated protein kinase 2 [K04443; EC 2.7.11.1]
MAPKAPK3 (129211132): mitogen-activated protein kinase-activated protein kinase 3 [K04444; EC 2.7.11.1]
NFATC1 (129203133): nuclear factor of activated T-cells, cytoplasmic 1 [K04446]
JUN (129209720): transcription factor AP-1 [K04448]
JUND (129197298): transcription factor jun-D [K04449]
ATF2 (129207934): cyclic AMP-dependent transcription factor ATF-2 [K04450]
MAX (129207381): Max protein [K04453]
MEF2C (129199310): MADS-box transcription enhancer factor 2C [K04454]
HSPB1 (129215012): heat shock protein beta-1 [K04455]
AKT2 (129198646): RAC serine/threonine-protein kinase [K04456; EC 2.7.11.1]
AKT3 (129204010): RAC serine/threonine-protein kinase [K04456; EC 2.7.11.1]
AKT1 (129206591): RAC serine/threonine-protein kinase [K04456; EC 2.7.11.1]
PPM1A (129206612): protein phosphatase 1A [K04457; EC 3.1.3.16]
DUSP16 (129205315): dual specificity protein phosphatase [K04459; EC 3.1.3.16, 3.1.3.48]
DUSP4 (129206091): dual specificity protein phosphatase [K04459; EC 3.1.3.16, 3.1.3.48]
DUSP8 (129207518): dual specificity protein phosphatase [K04459; EC 3.1.3.16, 3.1.3.48]
DUSP5 (129208573): dual specificity protein phosphatase [K04459; EC 3.1.3.16, 3.1.3.48]
DUSP7 (129211219): dual specificity protein phosphatase [K04459; EC 3.1.3.16, 3.1.3.48]
PPP5C (129200162): serine/threonine-protein phosphatase 5 [K04460; EC 3.1.3.16]
PPM1B (129204544): protein phosphatase 1B [K04461; EC 3.1.3.16]
MECOM (129209864): [histone H3]-lysine9 N-methyltransferase (ecotropic virus integration site 1 protein) [K04462; EC 2.1.1.367]
MAPK7 (129198995): mitogen-activated protein kinase 7 [K04464; EC 2.7.11.24]
MAP3K14 (129195521): mitogen-activated protein kinase kinase kinase 14 [K04466; EC 2.7.11.25]
CHUK (129208831): inhibitor of nuclear factor kappa-B kinase subunit alpha [K04467; EC 2.7.11.10]
NLK (129214983): nemo like kinase [K04468; EC 2.7.11.24]
NFKB2 (129208565): nuclear factor of kappa light polypeptide gene enhancer in B-cells 2 [K04469]
INS (129206989): insulin [K04526]
INSR (129197291): insulin receptor [K04527; EC 2.7.10.1]
TGFBR1 (129202176): TGF-beta receptor type-1 [K04674; EC 2.7.11.30]
IL1RAP (129210071): interleukin 1 receptor accessory protein [K04723]
MYD88 (129202959): myeloid differentiation primary response protein MyD88 [K04729]
IRAK4 (129208976): interleukin-1 receptor-associated kinase 4 [K04733; EC 2.7.11.1]
RELA (129198750): transcription factor p65 [K04735]
CACNA1B (129215574): voltage-dependent calcium channel N type alpha-1B [K04849]
CACNA1C (129211641): voltage-dependent calcium channel L type alpha-1C [K04850]
CACNA1D (129211140): voltage-dependent calcium channel L type alpha-1D [K04851]
CACNA1E (129209236): voltage-dependent calcium channel R type alpha-1E [K04852]
CACNA1G (129214504): voltage-dependent calcium channel T type alpha-1G [K04854]
CACNA1H (129213353): voltage-dependent calcium channel T type alpha-1H [K04855]
CACNA1I (129208559): voltage-dependent calcium channel T type alpha-1I [K04856]
CACNA1S (129196363): voltage-dependent calcium channel L type alpha-1S [K04857]
CACNA2D1 (129213743): voltage-dependent calcium channel alpha-2/delta-1 [K04858]
CACNA2D2 (129211436): voltage-dependent calcium channel alpha-2/delta-2 [K04859]
CACNA2D3 (129211304): voltage-dependent calcium channel alpha-2/delta-3 [K04860]
CACNA2D4 (129202987): voltage-dependent calcium channel alpha-2/delta-4 [K04861]
CACNG1 (129214655): voltage-dependent calcium channel gamma-1 [K04866]
CACNG3 (129213517): voltage-dependent calcium channel gamma-3 [K04868]
CACNG4 (129214822): voltage-dependent calcium channel gamma-4 [K04869]
CACNG5 (129214624): voltage-dependent calcium channel gamma-5 [K04870]
ERBB2 (129195558): receptor tyrosine-protein kinase erbB-2 [K05083; EC 2.7.10.1]
ERBB3 (129198064): receptor tyrosine-protein kinase erbB-3 [K05084; EC 2.7.10.1]
ERBB4 (129208119): receptor tyrosine-protein kinase erbB-4 [K05085; EC 2.7.10.1]
IGF1R (129210823): insulin-like growth factor 1 receptor [K05087; EC 2.7.10.1]
PDGFRB (129212774): platelet-derived growth factor receptor beta [K05089; EC 2.7.10.1]
CSF1R (129212852): macrophage colony-stimulating factor 1 receptor [K05090; EC 2.7.10.1]
KIT (129206217): proto-oncogene tyrosine-protein kinase Kit [K05091; EC 2.7.10.1]
FLT3 (129201548): fms-related tyrosine kinase 3 [K05092; EC 2.7.10.1]
FGFR2 (129208638): fibroblast growth factor receptor 2 [K05093; EC 2.7.10.1]
FGFR3 (129205966): fibroblast growth factor receptor 3 [K05094; EC 2.7.10.1]
FGFR4 (129212919): fibroblast growth factor receptor 4 [K05095; EC 2.7.10.1]
FLT1 (129201431): FMS-like tyrosine kinase 1 [K05096; EC 2.7.10.1]
129211691: FMS-like tyrosine kinase 1 [K05096; EC 2.7.10.1]
FLT4 (129212833): FMS-like tyrosine kinase 4 [K05097; EC 2.7.10.1]
KDR (129206270): kinase insert domain protein receptor [K05098; EC 2.7.10.1]
MET (129203945): proto-oncogene tyrosine-protein kinase Met [K05099; EC 2.7.10.1]
EPHA2 (129215859): Eph receptor A2 [K05103; EC 2.7.10.1]
TEK (129199220): endothelial-specific receptor tyrosine kinase [K05121; EC 2.7.10.1]
RET (129208533): proto-oncogene tyrosine-protein kinase Ret [K05126; EC 2.7.10.1]
VEGFA (129204549): vascular endothelial growth factor A [K05448]
VEGFD (129201665): vascular endothelial growth factor C/D [K05449]
VEGFC (129206350): vascular endothelial growth factor C/D [K05449]
PDGFC (129205835): platelet derived growth factor C/D [K05450]
PDGFD (129215449): platelet derived growth factor C/D [K05450]
GDNF (129199407): glial cell derived neurotrophic factor [K05452]
CSF1 (129196508): macrophage colony-stimulating factor 1 [K05453]
IGF1 (129196243): insulin-like growth factor 1 [K05459]
HGF (129196089): hepatocyte growth factor [K05460]
KITLG (129196783): KIT ligand [K05461]
EFNA2 (129197209): ephrin-A [K05462]
EFNA4 (129197629): ephrin-A [K05462]
EFNA1 (129197817): ephrin-A [K05462]
EFNA3 (129197865): ephrin-A [K05462]
EFNA5 (129199281): ephrin-A [K05462]
ANGPT1 (129203508): angiopoietin 1 [K05465]
ANGPT2 (129204447): angiopoietin 2 [K05466]
ANGPT4 (129214090): angiopoietin 4 [K05467]
CDC25B (129206366): M-phase inducer phosphatase 2 [K05866; EC 3.1.3.48]
PPP3R1 (129204186): serine/threonine-protein phosphatase 2B regulatory subunit [K06268]
IKBKB (129196665): inhibitor of nuclear factor kappa-B kinase subunit beta [K07209; EC 2.7.11.10]
NRAS (129196556): GTPase NRas [K07828]
RRAS2 (129207296): Ras-related protein R-Ras2 [K07830]
MRAS (129208209): Ras-related protein M-Ras [K07831]
RAP1B (129202931): Ras-related protein Rap-1B [K07836]
RAC2 (129201576): Ras-related C3 botulinum toxin substrate 2 [K07860]
RAC3 (129214479): Ras-related C3 botulinum toxin substrate 3 [K07861]
RAPGEF2 (129205714): Rap guanine nucleotide exchange factor 2 [K08018]
NF1 (129214952): neurofibromin 1 [K08052]
RASA2 (129209849): Ras GTPase-activating protein 2 [K08053]
AREG (129205828): amphiregulin [K09782]
EREG (129205827): epiregulin [K09784]
RASGRF2 (129199635): Ras-specific guanine nucleotide-releasing factor 2 [K12326]
RASGRP3 (129204249): RAS guanyl-releasing protein 3 [K12362]
TGFB1 (129198656): transforming growth factor beta-1 [K13375]
TGFB2 (129205174): transforming growth factor beta-2 [K13376]
TGFB3 (129207393): transforming growth factor beta-3 [K13377]
IGF2 (129206992): insulin-like growth factor 2 [K13769]
129206792: cytosolic phospholipase A2 epsilon-like isoform X1 [K16342; EC 3.1.1.4]
129206922: cytosolic phospholipase A2 beta-like isoform X1 [K16342; EC 3.1.1.4]
PGF (129207545): placenta growth factor [K16859]
NFATC3 (129212053): nuclear factor of activated T-cells, cytoplasmic 3 [K17333]
PDGFB (129201577): platelet-derived growth factor subunit B [K17386]
MAP3K21 (129204073): mitogen-activated protein kinase kinase kinase MLK4 [K17534; EC 2.7.11.25]
DUSP3 (129195605): dual specificity protein phosphatase 3 [K17614; EC 3.1.3.16, 3.1.3.48]
PTPN5 (129207617): tyrosine-protein phosphatase non-receptor type 5 [K18018; EC 3.1.3.48]
FGF1 (129212898): fibroblast growth factor 1 [K18496]
PRKCB (129213179): classical protein kinase C beta type [K19662; EC 2.7.11.13]
DUSP10 (129205008): dual specificity protein phosphatase 10 [K20216; EC 3.1.3.16, 3.1.3.48]
DUSP1 (129212921): dual specificity protein phosphatase 1 [K21278; EC 3.1.3.16, 3.1.3.48]
DUSP6 (129201633): dual specificity protein phosphatase 6 [K21946; EC 3.1.3.16, 3.1.3.48]
FGF23 (129195437): fibroblast growth factor 23 [K22428]
FGF19 (129207255): fibroblast growth factor 19 [K22603]
NRTN (129197255): neurturin [K25414]
